Organism: Streptomyces cupreus. Proteins placed by automatic annotation (unreviewed entries).

Sub-pathway: (4-hydroxyphenyl)pyruvate from prephenate (NAD(+) route)
Step 1 of 1: prephenate dehydrogenase (EC 1.3.1.12). Genes: H4N64_16995 (A0A7X1M9H3)
  prephenate + NAD(+) = 3-(4-hydroxyphenyl)pyruvate + CO2 + NADH [RHEA:13869]

Pathway: L-tyrosine biosynthesis (amino-acid biosynthesis) in Streptomyces cupreus.
